One subsystem of ecModel_batch_curated (Yeast-Species-GEMs, ec_Saccharomyces_eubayanus_GEM), a genome-scale metabolic model of Saccharomyces eubayanus: 146 reactions and 35 genes.

- H2O + oxaloacetate + propionyl-CoA → 2-methylcitrate + coenzyme A + H+ in the mitochondrion. 2-methylcitrate synthase (EC 2.3.3.1), encoded by A0A0L8RAV3_SACEU.
- 2-oxoglutarate + acetyl-CoA + H2O → coenzyme A + H+ + homocitrate in the nucleus. homocitrate synthase (EC 2.3.3.14), encoded by A0A0L8RL97_SACEU or A0A0L8RM32_SACEU.
- (2S)-2-isopropyl-3-oxosuccinate + H+ → pmet_r_0030 in the mitochondrion. 2-oxo-4-methyl-3-carboxypentanoate decarboxylation (arm), encoded by A0A0L8RIJ8_SACEU or A0A0L8RHA7_SACEU.
- 2.2474e-07 prot_A0A0L8RIJ8 [cytoplasm] + pmet_r_0030 [mitochondrion] → 4-methyl-2-oxopentanoate [mitochondrion] + carbon dioxide [mitochondrion]. 2-oxo-4-methyl-3-carboxypentanoate decarboxylation (No1), encoded by A0A0L8RIJ8_SACEU.
- 4-methyl-2-oxopentanoate + L-glutamate → pmet_r_0700_REV in the mitochondrion. leucine transaminase (reversible) (arm), encoded by A0A0L8RIJ8_SACEU or A0A0L8RHA7_SACEU.
- 2.584e-07 prot_A0A0L8RIJ8 [cytoplasm] + pmet_r_0700_REV [mitochondrion] → 2-oxoglutarate [mitochondrion] + L-leucine [mitochondrion]. leucine transaminase (reversible) (No1), encoded by A0A0L8RIJ8_SACEU.
- 2-oxoglutarate + L-alanine → L-glutamate + pyruvate in the mitochondrion. L-alanine transaminase (EC 2.6.1.2), encoded by A0A0L8RF17_SACEU or A0A0L8RNB5_SACEU.
- 2-acetamido-5-oxopentanoate + L-glutamate → 2-oxoglutarate + N(2)-acetyl-L-ornithine in the mitochondrion. acteylornithine transaminase (EC 2.6.1.11), encoded by A0A0L8RHM4_SACEU.
- 2-oxoglutarate + acetyl-CoA + H2O → coenzyme A + H+ + homocitrate in the mitochondrion. homocitrate synthase (EC 2.3.3.14), encoded by A0A0L8RL97_SACEU or A0A0L8RM32_SACEU.
- homocitrate [mitochondrion] + 0.00011111 prot_A0A0L8RP21 [cytoplasm] → but-1-ene-1,2,4-tricarboxylic acid [mitochondrion] + H2O [mitochondrion]. 2-methylcitrate dehydratase (No1), encoded by A0A0L8RP21_SACEU.
- but-1-ene-1,2,4-tricarboxylic acid + H2O → pmet_r_0542 in the mitochondrion. homoacontinate hydratase (arm), encoded by A0A0L8REX6_SACEU or A0A0L8RP21_SACEU or A0A0L8RGC2_SACEU.
- 0.00037037 prot_A0A0L8REX6 [cytoplasm] + pmet_r_0542 [mitochondrion] → homoisocitrate [mitochondrion]. homoacontinate hydratase (No1), encoded by A0A0L8REX6_SACEU.
- homoisocitrate + NAD → 2-oxoadipic acid + carbon dioxide + H+ + NADH in the mitochondrion. homoisocitrate dehydrogenase (EC 1.1.1.87), encoded by A0A0L8RH84_SACEU.
- homoisocitrate → pmet_r_0542_REV in the mitochondrion. homoacontinate hydratase (reversible) (arm), encoded by A0A0L8REX6_SACEU or A0A0L8RP21_SACEU or A0A0L8RGC2_SACEU.
- 1.382e-10 prot_A0A0L8REX6 [cytoplasm] + pmet_r_0542_REV [mitochondrion] → but-1-ene-1,2,4-tricarboxylic acid [mitochondrion] + H2O [mitochondrion]. homoacontinate hydratase (reversible) (No1), encoded by A0A0L8REX6_SACEU.
- but-1-ene-1,2,4-tricarboxylic acid [mitochondrion] + H2O [mitochondrion] + 0.00011111 prot_A0A0L8RP21 [cytoplasm] → homocitrate [mitochondrion]. 2-methylcitrate dehydratase (reversible) (No1), encoded by A0A0L8RP21_SACEU.
- 0.00011111 prot_A0A0L8RP21 [cytoplasm] + pmet_r_0542_REV [mitochondrion] → but-1-ene-1,2,4-tricarboxylic acid [mitochondrion] + H2O [mitochondrion]. homoacontinate hydratase (reversible) (No2), encoded by A0A0L8RP21_SACEU.
- 1.382e-10 prot_A0A0L8RGC2 [cytoplasm] + pmet_r_0542_REV [mitochondrion] → but-1-ene-1,2,4-tricarboxylic acid [mitochondrion] + H2O [mitochondrion]. homoacontinate hydratase (reversible) (No3), encoded by A0A0L8RGC2_SACEU.
- 0.00011111 prot_A0A0L8RP21 [cytoplasm] + pmet_r_0542 [mitochondrion] → homoisocitrate [mitochondrion]. homoacontinate hydratase (No2), encoded by A0A0L8RP21_SACEU.
- 0.00037037 prot_A0A0L8RGC2 [cytoplasm] + pmet_r_0542 [mitochondrion] → homoisocitrate [mitochondrion]. homoacontinate hydratase (No3), encoded by A0A0L8RGC2_SACEU.
- 2-oxoglutarate + L-isoleucine → pmet_r_0664 in the mitochondrion. isoleucine transaminase (arm), encoded by A0A0L8RIJ8_SACEU or A0A0L8RHA7_SACEU.
- 2.584e-07 prot_A0A0L8RIJ8 [cytoplasm] + pmet_r_0664 [mitochondrion] → (S)-3-methyl-2-oxopentanoate [mitochondrion] + L-glutamate [mitochondrion]. isoleucine transaminase (No1), encoded by A0A0L8RIJ8_SACEU.
- (S)-3-methyl-2-oxopentanoate + L-glutamate → pmet_r_0664_REV in the mitochondrion. isoleucine transaminase (reversible) (arm), encoded by A0A0L8RIJ8_SACEU or A0A0L8RHA7_SACEU.
- 2.584e-07 prot_A0A0L8RIJ8 [cytoplasm] + pmet_r_0664_REV [mitochondrion] → 2-oxoglutarate [mitochondrion] + L-isoleucine [mitochondrion]. isoleucine transaminase (reversible) (No1), encoded by A0A0L8RIJ8_SACEU.
- 2-oxoglutarate [mitochondrion] + erythro-4-hydroxy-L-glutamic acid [mitochondrion] + 8.6266e-07 prot_A0A0L8RFL6 [cytoplasm] → 4-hydroxy-2-oxoglutarate [mitochondrion] + L-glutamate [mitochondrion]. L-erythro-4-hydroxyglutamate:2-oxoglutarate aminotransferase (No1), encoded by A0A0L8RFL6_SACEU.
- L-glutamate + pyruvate → 2-oxoglutarate + L-alanine in the mitochondrion. L-alanine transaminase (reversible) (EC 2.6.1.2), encoded by A0A0L8RF17_SACEU or A0A0L8RNB5_SACEU.
- 2-oxoglutarate + L-leucine → pmet_r_0700 in the mitochondrion. leucine transaminase (arm), encoded by A0A0L8RIJ8_SACEU or A0A0L8RHA7_SACEU.
- 3.0933e-07 prot_A0A0L8RIJ8 [cytoplasm] + pmet_r_0700 [mitochondrion] → 4-methyl-2-oxopentanoate [mitochondrion] + L-glutamate [mitochondrion]. leucine transaminase (No1), encoded by A0A0L8RIJ8_SACEU.
- L-glutamate [mitochondrion] + oxaloacetate [mitochondrion] + 4.8393e-07 prot_A0A0L8RFL6 [cytoplasm] → 2-oxoglutarate [mitochondrion] + L-aspartate [mitochondrion]. aspartate transaminase (No1), encoded by A0A0L8RFL6_SACEU.
- 2-oxoglutarate + L-valine → pmet_r_1088 in the mitochondrion. valine transaminase, mitochondiral (arm), encoded by A0A0L8RIJ8_SACEU or A0A0L8RHA7_SACEU.
- 2.2474e-07 prot_A0A0L8RIJ8 [cytoplasm] + pmet_r_1088 [mitochondrion] → 3-methyl-2-oxobutanoate [mitochondrion] + L-glutamate [mitochondrion]. valine transaminase, mitochondiral (No1), encoded by A0A0L8RIJ8_SACEU.
- 3-methyl-2-oxobutanoate + acetyl-CoA + H2O → 2-isopropylmalate + coenzyme A + H+ in the mitochondrion. 2-isopropylmalate synthase (EC 2.3.3.13), encoded by A0A0L8RC84_SACEU or A0A0L8RC84_SACEU.
- 3-methyl-2-oxobutanoate + L-glutamate → pmet_r_1088_REV in the mitochondrion. valine transaminase, mitochondiral (reversible) (arm), encoded by A0A0L8RIJ8_SACEU or A0A0L8RHA7_SACEU.
- 2.584e-07 prot_A0A0L8RIJ8 [cytoplasm] + pmet_r_1088_REV [mitochondrion] → 2-oxoglutarate [mitochondrion] + L-valine [mitochondrion]. valine transaminase, mitochondiral (reversible) (No1), encoded by A0A0L8RIJ8_SACEU.
- 2.584e-07 prot_A0A0L8RHA7 [cytoplasm] + pmet_r_1088_REV [mitochondrion] → 2-oxoglutarate [mitochondrion] + L-valine [mitochondrion]. valine transaminase, mitochondiral (reversible) (No2), encoded by A0A0L8RHA7_SACEU.
- acetyl-CoA + L-glutamate → pmet_r_0761 in the mitochondrion. N-acteylglutamate synthase (arm), encoded by A0A0L8RGI0_SACEU or A0A0L8RD81_SACEU.
- pmet_r_0761 [mitochondrion] + 1.1273e-06 prot_A0A0L8RGI0 [cytoplasm] → coenzyme A [mitochondrion] + H+ [mitochondrion] + N-acetyl-L-glutamate [mitochondrion]. N-acteylglutamate synthase (No1), encoded by A0A0L8RGI0_SACEU.
- ATP + N-acetyl-L-glutamate → ADP + N-acetyl-L-gamma-glutamyl phosphate in the mitochondrion. acetylglutamate kinase (EC 1.2.1.38, 2.7.2.8), encoded by A0A0L8RKI9_SACEU.
- H+ + N-acetyl-L-gamma-glutamyl phosphate + NADPH → 2-acetamido-5-oxopentanoate + NADP(+) + phosphate in the mitochondrion. N-acetyl-g-glutamyl-phosphate reductase (EC 1.2.1.38, 2.7.2.8), encoded by A0A0L8RKI9_SACEU.
- isocitrate + NADP(+) → pmet_r_2131 in the mitochondrion. isocitrate dehydrogenase (arm), encoded by A0A0L8RER2_SACEU or A0A0L8RD82_SACEU or A0A0L8RMC1_SACEU.
- 4.7646e-06 prot_A0A0L8RER2 [cytoplasm] + pmet_r_2131 [mitochondrion] → 2-oxoglutarate [mitochondrion] + carbon dioxide [mitochondrion] + NADPH [mitochondrion]. isocitrate dehydrogenase (No1), encoded by A0A0L8RER2_SACEU.
- 4.7646e-06 prot_A0A0L8RD82 [cytoplasm] + pmet_r_2131 [mitochondrion] → 2-oxoglutarate [mitochondrion] + carbon dioxide [mitochondrion] + NADPH [mitochondrion]. isocitrate dehydrogenase (No2), encoded by A0A0L8RD82_SACEU.
- 4.7646e-06 prot_A0A0L8RMC1 [cytoplasm] + pmet_r_2131 [mitochondrion] → 2-oxoglutarate [mitochondrion] + carbon dioxide [mitochondrion] + NADPH [mitochondrion]. isocitrate dehydrogenase (No3), encoded by A0A0L8RMC1_SACEU.
- coenzyme A + H+ + N-acetyl-L-glutamate → pmet_r_0761_REV in the mitochondrion. N-acteylglutamate synthase (reversible) (arm), encoded by A0A0L8RGI0_SACEU or A0A0L8RD81_SACEU.
- 1.1273e-06 prot_A0A0L8RGI0 [cytoplasm] + pmet_r_0761_REV [mitochondrion] → acetyl-CoA [mitochondrion] + L-glutamate [mitochondrion]. N-acteylglutamate synthase (reversible) (No1), encoded by A0A0L8RGI0_SACEU.
- acetyl-CoA + H2O + oxaloacetate → citrate + coenzyme A + H+ in the mitochondrion. citrate synthase (EC 2.3.3.1), encoded by A0A0L8RMK6_SACEU or A0A0L8RAV3_SACEU or A0A0L8RMK6_SACEU.
- citrate → pmet_r_0302 in the mitochondrion. citrate to cis-aconitate(3-) (arm), encoded by A0A0L8REX6_SACEU or A0A0L8RGC2_SACEU.
- 1.382e-10 prot_A0A0L8REX6 [cytoplasm] + pmet_r_0302 [mitochondrion] → cis-aconitate [mitochondrion] + H2O [mitochondrion]. citrate to cis-aconitate(3-) (No1), encoded by A0A0L8REX6_SACEU.
- cis-aconitate + H2O → pmet_r_0280 in the mitochondrion. cis-aconitate(3-) to isocitrate (arm), encoded by A0A0L8REX6_SACEU or A0A0L8RGC2_SACEU.
- pmet_r_0280 [mitochondrion] + 1.382e-10 prot_A0A0L8REX6 [cytoplasm] → isocitrate [mitochondrion]. cis-aconitate(3-) to isocitrate (No1), encoded by A0A0L8REX6_SACEU.
- isocitrate + NAD → 2-oxoglutarate + carbon dioxide + NADH in the mitochondrion. isocitrate dehydrogenase (NAD+) (EC 1.1.1.41), encoded by A0A0L8RCD1_SACEU and A0A0L8RB32_SACEU.
- isocitrate → pmet_r_0280_REV in the mitochondrion. cis-aconitate(3-) to isocitrate (reversible) (arm), encoded by A0A0L8REX6_SACEU or A0A0L8RGC2_SACEU.
- 1.382e-10 prot_A0A0L8REX6 [cytoplasm] + pmet_r_0280_REV [mitochondrion] → cis-aconitate [mitochondrion] + H2O [mitochondrion]. cis-aconitate(3-) to isocitrate (reversible) (No1), encoded by A0A0L8REX6_SACEU.
- cis-aconitate + H2O → pmet_r_0302_REV in the mitochondrion. citrate to cis-aconitate(3-) (reversible) (arm), encoded by A0A0L8REX6_SACEU or A0A0L8RGC2_SACEU.
- 1.382e-10 prot_A0A0L8REX6 [cytoplasm] + pmet_r_0302_REV [mitochondrion] → citrate [mitochondrion]. citrate to cis-aconitate(3-) (reversible) (No1), encoded by A0A0L8REX6_SACEU.
- 1.382e-10 prot_A0A0L8RGC2 [cytoplasm] + pmet_r_0302_REV [mitochondrion] → citrate [mitochondrion]. citrate to cis-aconitate(3-) (reversible) (No2), encoded by A0A0L8RGC2_SACEU.
- 1.382e-10 prot_A0A0L8RGC2 [cytoplasm] + pmet_r_0280_REV [mitochondrion] → cis-aconitate [mitochondrion] + H2O [mitochondrion]. cis-aconitate(3-) to isocitrate (reversible) (No2), encoded by A0A0L8RGC2_SACEU.
- pmet_r_0280 [mitochondrion] + 1.382e-10 prot_A0A0L8RGC2 [cytoplasm] → isocitrate [mitochondrion]. cis-aconitate(3-) to isocitrate (No2), encoded by A0A0L8RGC2_SACEU.
- 1.382e-10 prot_A0A0L8RGC2 [cytoplasm] + pmet_r_0302 [mitochondrion] → cis-aconitate [mitochondrion] + H2O [mitochondrion]. citrate to cis-aconitate(3-) (No2), encoded by A0A0L8RGC2_SACEU.
- L-glutamate [mitochondrion] + N(2)-acetyl-L-ornithine [mitochondrion] + 1.1273e-06 prot_A0A0L8RD81 [cytoplasm] → N-acetyl-L-glutamate [mitochondrion] + ornithine [mitochondrion]. ornithine transacetylase (No1), encoded by A0A0L8RD81_SACEU.
- 1.1273e-06 prot_A0A0L8RD81 [cytoplasm] + pmet_r_0761_REV [mitochondrion] → acetyl-CoA [mitochondrion] + L-glutamate [mitochondrion]. N-acteylglutamate synthase (reversible) (No2), encoded by A0A0L8RD81_SACEU.
- pmet_r_0761 [mitochondrion] + 1.1273e-06 prot_A0A0L8RD81 [cytoplasm] → coenzyme A [mitochondrion] + H+ [mitochondrion] + N-acetyl-L-glutamate [mitochondrion]. N-acteylglutamate synthase (No2), encoded by A0A0L8RD81_SACEU.
- 2.2474e-07 prot_A0A0L8RHA7 [cytoplasm] + pmet_r_1088 [mitochondrion] → 3-methyl-2-oxobutanoate [mitochondrion] + L-glutamate [mitochondrion]. valine transaminase, mitochondiral (No2), encoded by A0A0L8RHA7_SACEU.
- 3.0933e-07 prot_A0A0L8RHA7 [cytoplasm] + pmet_r_0700 [mitochondrion] → 4-methyl-2-oxopentanoate [mitochondrion] + L-glutamate [mitochondrion]. leucine transaminase (No2), encoded by A0A0L8RHA7_SACEU.
- 2.584e-07 prot_A0A0L8RHA7 [cytoplasm] + pmet_r_0664_REV [mitochondrion] → 2-oxoglutarate [mitochondrion] + L-isoleucine [mitochondrion]. isoleucine transaminase (reversible) (No2), encoded by A0A0L8RHA7_SACEU.
- 2.584e-07 prot_A0A0L8RHA7 [cytoplasm] + pmet_r_0664 [mitochondrion] → (S)-3-methyl-2-oxopentanoate [mitochondrion] + L-glutamate [mitochondrion]. isoleucine transaminase (No2), encoded by A0A0L8RHA7_SACEU.
- 2-oxobutanoate + H+ + pyruvate → pmet_r_0016 in the mitochondrion. 2-aceto-2-hydroxybutanoate synthase (arm), encoded by (A0A0L8RMZ9_SACEU and A0A0L8RDY9_SACEU) or A0A0L8RDY9_SACEU.
- pmet_r_0016 [mitochondrion] + 1.7253e-05 prot_A0A0L8RDY9 [cytoplasm] + 1.7253e-05 prot_A0A0L8RMZ9 [cytoplasm] → (S)-2-acetyl-2-hydroxybutanoate [mitochondrion] + carbon dioxide [mitochondrion]. 2-aceto-2-hydroxybutanoate synthase (No1), encoded by A0A0L8RMZ9_SACEU and A0A0L8RDY9_SACEU.
- (S)-2-acetyl-2-hydroxybutanoate [mitochondrion] + H+ [mitochondrion] + NADPH [mitochondrion] + 0.00039683 prot_A0A0L8RF71 [cytoplasm] → (2R,3R)-2,3-dihydroxy-3-methylpentanoate [mitochondrion] + NADP(+) [mitochondrion]. ketol-acid reductoisomerase (2-aceto-2-hydroxybutanoate) (No1), encoded by A0A0L8RF71_SACEU.
- (2R,3R)-2,3-dihydroxy-3-methylpentanoate → (S)-3-methyl-2-oxopentanoate + H2O in the mitochondrion. dihydroxy-acid dehydratase (2,3-dihydroxy-3-methylpentanoate) (EC 4.2.1.9), encoded by A0A0L8RGQ5_SACEU.
- pmet_r_0016 [mitochondrion] + 1.7253e-05 prot_A0A0L8RDY9 [cytoplasm] → (S)-2-acetyl-2-hydroxybutanoate [mitochondrion] + carbon dioxide [mitochondrion]. 2-aceto-2-hydroxybutanoate synthase (No2), encoded by A0A0L8RDY9_SACEU.
- H+ + 2 pyruvate → pmet_r_0097 in the mitochondrion. acetolactate synthase (arm), encoded by (A0A0L8RMZ9_SACEU and A0A0L8RDY9_SACEU) or A0A0L8RDY9_SACEU.
- 3.4507e-05 prot_A0A0L8RDY9 [cytoplasm] + 3.4507e-05 prot_A0A0L8RMZ9 [cytoplasm] + pmet_r_0097 [mitochondrion] → 2-acetyllactic acid [mitochondrion] + carbon dioxide [mitochondrion]. acetolactate synthase (No1), encoded by A0A0L8RMZ9_SACEU and A0A0L8RDY9_SACEU.
- 2-acetyllactic acid [mitochondrion] + H+ [mitochondrion] + NADPH [mitochondrion] + 0.00039683 prot_A0A0L8RF71 [cytoplasm] → (R)-2,3-dihydroxy-3-methylbutanoate [mitochondrion] + NADP(+) [mitochondrion]. acetohydroxy acid isomeroreductase (No1), encoded by A0A0L8RF71_SACEU.
- (R)-2,3-dihydroxy-3-methylbutanoate → 3-methyl-2-oxobutanoate + H2O in the mitochondrion. dihydroxy-acid dehydratase (2,3-dihydroxy-3-methylbutanoate) (EC 4.2.1.9), encoded by A0A0L8RGQ5_SACEU.
- 3.4507e-05 prot_A0A0L8RDY9 [cytoplasm] + pmet_r_0097 [mitochondrion] → 2-acetyllactic acid [mitochondrion] + carbon dioxide [mitochondrion]. acetolactate synthase (No2), encoded by A0A0L8RDY9_SACEU.
- 2.584e-07 prot_A0A0L8RHA7 [cytoplasm] + pmet_r_0700_REV [mitochondrion] → 2-oxoglutarate [mitochondrion] + L-leucine [mitochondrion]. leucine transaminase (reversible) (No2), encoded by A0A0L8RHA7_SACEU.
- 2.2474e-07 prot_A0A0L8RHA7 [cytoplasm] + pmet_r_0030 [mitochondrion] → 4-methyl-2-oxopentanoate [mitochondrion] + carbon dioxide [mitochondrion]. 2-oxo-4-methyl-3-carboxypentanoate decarboxylation (No2), encoded by A0A0L8RHA7_SACEU.
- isocitrate + NADP(+) → pmet_r_0661 in the peroxisome. isocitrate dehydrogenase (NADP+), peroxisomal (arm), encoded by A0A0L8RER2_SACEU or A0A0L8RD82_SACEU or A0A0L8RMC1_SACEU.
- 4.7646e-06 prot_A0A0L8RER2 [cytoplasm] + pmet_r_0661 [peroxisome] → 2-oxoglutarate [peroxisome] + carbon dioxide [peroxisome] + NADPH [peroxisome]. isocitrate dehydrogenase (NADP+), peroxisomal (No1), encoded by A0A0L8RER2_SACEU.
- 2-oxoglutarate [peroxisome] + L-aspartate [peroxisome] + 8.6266e-07 prot_A0A0L8REV9 [cytoplasm] → L-glutamate [peroxisome] + oxaloacetate [peroxisome]. aspartate transaminase (No1), encoded by A0A0L8REV9_SACEU.
- 3-(4-hydroxyphenyl)pyruvate [peroxisome] + L-glutamate [peroxisome] + 1.9841e-05 prot_A0A0L8REV9 [cytoplasm] → 2-oxoglutarate [peroxisome] + L-tyrosine [peroxisome]. tyrosine transaminase (No1), encoded by A0A0L8REV9_SACEU.
- 2-oxoglutarate [peroxisome] + erythro-4-hydroxy-L-glutamic acid [peroxisome] + 8.6266e-07 prot_A0A0L8REV9 [cytoplasm] → 4-hydroxy-2-oxoglutarate [peroxisome] + L-glutamate [peroxisome]. L-erythro-4-hydroxyglutamate:2-oxoglutarate aminotransferase (No1), encoded by A0A0L8REV9_SACEU.
- L-glutamate [peroxisome] + oxaloacetate [peroxisome] + 4.8393e-07 prot_A0A0L8REV9 [cytoplasm] → 2-oxoglutarate [peroxisome] + L-aspartate [peroxisome]. aspartate transaminase (reversible) (No1), encoded by A0A0L8REV9_SACEU.
- acetyl-CoA + H2O + oxaloacetate → citrate + coenzyme A + H+ in the peroxisome. citrate synthase, peroxisomal (EC 2.3.3.16), encoded by A0A0L8RMK6_SACEU or A0A0L8RMK6_SACEU.
- 4.7646e-06 prot_A0A0L8RD82 [cytoplasm] + pmet_r_0661 [peroxisome] → 2-oxoglutarate [peroxisome] + carbon dioxide [peroxisome] + NADPH [peroxisome]. isocitrate dehydrogenase (NADP+), peroxisomal (No2), encoded by A0A0L8RD82_SACEU.
- 4.7646e-06 prot_A0A0L8RMC1 [cytoplasm] + pmet_r_0661 [peroxisome] → 2-oxoglutarate [peroxisome] + carbon dioxide [peroxisome] + NADPH [peroxisome]. isocitrate dehydrogenase (NADP+), peroxisomal (No3), encoded by A0A0L8RMC1_SACEU.
- 2-oxoadipic acid + L-glutamate → 2-oxoglutarate + L-2-aminoadipate in the cytoplasm. 2-aminoadipate transaminase (EC 2.6.1.39, 2.6.1.57, 2.6.1.7), encoded by A0A0L8RLT0_SACEU or A0A0L8RIQ0_SACEU or A0A0L8RGJ0_SACEU.
- 2-oxoglutarate + L-phenylalanine → keto-phenylpyruvate + L-glutamate in the cytoplasm. phenylalanine transaminase (EC 2.6.1.39, 2.6.1.57), encoded by A0A0L8RIQ0_SACEU.
- keto-phenylpyruvate + L-glutamate → 2-oxoglutarate + L-phenylalanine in the cytoplasm. phenylalanine transaminase (reversible) (EC 2.6.1.39, 2.6.1.57), encoded by A0A0L8RIQ0_SACEU.
- 2-oxoglutarate + L-tryptophan → indole-3-pyruvate + L-glutamate in the cytoplasm. tryptophan transaminase (EC 2.6.1.39, 2.6.1.57), encoded by A0A0L8RIQ0_SACEU.
- 3-(4-hydroxyphenyl)pyruvate + L-glutamate → 2-oxoglutarate + L-tyrosine in the cytoplasm. tyrosine transaminase (EC 2.6.1.39, 2.6.1.57), encoded by A0A0L8RIQ0_SACEU.
- 2-oxoglutarate + L-2-aminoadipate → 2-oxoadipic acid + L-glutamate in the cytoplasm. 2-aminoadipate transaminase (reversible) (EC 2.6.1.39, 2.6.1.57, 2.6.1.7), encoded by A0A0L8RLT0_SACEU or A0A0L8RIQ0_SACEU or A0A0L8RGJ0_SACEU.
- L-glutamate + oxaloacetate → pmet_r_0216_REV in the cytoplasm. aspartate transaminase (reversible) (arm), encoded by A0A0L8REV9_SACEU or A0A0L8RFL6_SACEU.
- 4.8393e-07 prot_A0A0L8REV9 + pmet_r_0216_REV → 2-oxoglutarate + L-aspartate in the cytoplasm. aspartate transaminase (reversible) (No1), encoded by A0A0L8REV9_SACEU.
- 2-oxoglutarate + L-tyrosine → 3-(4-hydroxyphenyl)pyruvate + L-glutamate in the cytoplasm. tyrosine transaminase (reversible) (EC 2.6.1.39, 2.6.1.57), encoded by A0A0L8RIQ0_SACEU.
- (S)-3-methyl-2-oxopentanoate + L-glutamate → pmet_r_0663_REV in the cytoplasm. isoleucine transaminase (reversible) (arm), encoded by A0A0L8RIJ8_SACEU or A0A0L8RHA7_SACEU.
- 2.584e-07 prot_A0A0L8RIJ8 + pmet_r_0663_REV → 2-oxoglutarate + L-isoleucine in the cytoplasm. isoleucine transaminase (reversible) (No1), encoded by A0A0L8RIJ8_SACEU.
- 2-oxoglutarate + L-aspartate → pmet_r_0216 in the cytoplasm. aspartate transaminase (arm), encoded by A0A0L8REV9_SACEU or A0A0L8RFL6_SACEU.
- pmet_r_0216 + 8.6266e-07 prot_A0A0L8REV9 → L-glutamate + oxaloacetate in the cytoplasm. aspartate transaminase (No1), encoded by A0A0L8REV9_SACEU.
- 4-methyl-2-oxopentanoate + L-glutamate → pmet_r_0699_REV in the cytoplasm. leucine transaminase (reversible) (arm), encoded by A0A0L8RIJ8_SACEU or A0A0L8RHA7_SACEU.
- 2.584e-07 prot_A0A0L8RIJ8 + pmet_r_0699_REV → 2-oxoglutarate + L-leucine in the cytoplasm. leucine transaminase (reversible) (No1), encoded by A0A0L8RIJ8_SACEU.
- 2-oxoglutarate + L-isoleucine → pmet_r_0663 in the cytoplasm. isoleucine transaminase (arm), encoded by A0A0L8RIJ8_SACEU or A0A0L8RHA7_SACEU.
- 2.584e-07 prot_A0A0L8RIJ8 + pmet_r_0663 → (S)-3-methyl-2-oxopentanoate + L-glutamate in the cytoplasm. isoleucine transaminase (No1), encoded by A0A0L8RIJ8_SACEU.
- 3-methyl-2-oxobutanoate + L-glutamate → pmet_r_1087_REV in the cytoplasm. valine transaminase (reversible) (arm), encoded by A0A0L8RIJ8_SACEU or A0A0L8RHA7_SACEU.
- 2.584e-07 prot_A0A0L8RIJ8 + pmet_r_1087_REV → 2-oxoglutarate + L-valine in the cytoplasm. valine transaminase (reversible) (No1), encoded by A0A0L8RIJ8_SACEU.
- 2-oxoglutarate + erythro-4-hydroxy-L-glutamic acid + 8.6266e-07 prot_A0A0L8REV9 → 4-hydroxy-2-oxoglutarate + L-glutamate in the cytoplasm. L-erythro-4-hydroxyglutamate:2-oxoglutarate aminotransferase (No1), encoded by A0A0L8REV9_SACEU.
- 2-oxoglutarate + L-leucine → pmet_r_0699 in the cytoplasm. leucine transaminase (arm), encoded by A0A0L8RIJ8_SACEU or A0A0L8RHA7_SACEU.
- 3.0933e-07 prot_A0A0L8RIJ8 + pmet_r_0699 → 4-methyl-2-oxopentanoate + L-glutamate in the cytoplasm. leucine transaminase (No1), encoded by A0A0L8RIJ8_SACEU.
- 3.0933e-07 prot_A0A0L8RHA7 + pmet_r_0699 → 4-methyl-2-oxopentanoate + L-glutamate in the cytoplasm. leucine transaminase (No2), encoded by A0A0L8RHA7_SACEU.
- 2-oxoglutarate + L-valine → pmet_r_1087 in the cytoplasm. valine transaminase (arm), encoded by A0A0L8RIJ8_SACEU or A0A0L8RHA7_SACEU.
- 2.2474e-07 prot_A0A0L8RIJ8 + pmet_r_1087 → 3-methyl-2-oxobutanoate + L-glutamate in the cytoplasm. valine transaminase (No1), encoded by A0A0L8RIJ8_SACEU.
- 3-methyl-2-oxobutanoate + acetyl-CoA + H2O → 2-isopropylmalate + coenzyme A + H+ in the cytoplasm. 2-isopropylmalate synthase (EC 2.3.3.13), encoded by A0A0L8RC84_SACEU or A0A0L8RC84_SACEU.
- 2-isopropylmalate + 2.9965e-05 prot_A0A0L8RJG9 → 2-isopropylmaleic acid + H2O in the cytoplasm. 2-isopropylmalate hydratase (reversible) (No1), encoded by A0A0L8RJG9_SACEU.
- 2-isopropylmaleic acid + H2O + 2.9965e-05 prot_A0A0L8RJG9 → 2-isopropylmalate in the cytoplasm. 2-isopropylmalate hydratase (No1), encoded by A0A0L8RJG9_SACEU.
- 2-isopropylmaleic acid + H2O + 2.9965e-05 prot_A0A0L8RJG9 → (2R,3S)-3-isopropylmalate in the cytoplasm. 3-isopropylmalate dehydratase (reversible) (No1), encoded by A0A0L8RJG9_SACEU.
- (2R,3S)-3-isopropylmalate + 2.9965e-05 prot_A0A0L8RJG9 → 2-isopropylmaleic acid + H2O in the cytoplasm. 3-isopropylmalate dehydratase (No1), encoded by A0A0L8RJG9_SACEU.
- (2R,3S)-3-isopropylmalate + NAD + 3.0694e-05 prot_A0A0L8RMZ4 → (2S)-2-isopropyl-3-oxosuccinate + H+ + NADH in the cytoplasm. 3-isopropylmalate dehydrogenase (No1), encoded by A0A0L8RMZ4_SACEU.
- (2S)-2-isopropyl-3-oxosuccinate + H+ → pmet_r_0029 in the cytoplasm. 2-oxo-4-methyl-3-carboxypentanoate decarboxylation (arm), encoded by A0A0L8RIJ8_SACEU or A0A0L8RHA7_SACEU.
- 2.2474e-07 prot_A0A0L8RIJ8 + pmet_r_0029 → 4-methyl-2-oxopentanoate + carbon dioxide in the cytoplasm. 2-oxo-4-methyl-3-carboxypentanoate decarboxylation (No1), encoded by A0A0L8RIJ8_SACEU.
- 2.2474e-07 prot_A0A0L8RHA7 + pmet_r_0029 → 4-methyl-2-oxopentanoate + carbon dioxide in the cytoplasm. 2-oxo-4-methyl-3-carboxypentanoate decarboxylation (No2), encoded by A0A0L8RHA7_SACEU.
- 2.2474e-07 prot_A0A0L8RHA7 + pmet_r_1087 → 3-methyl-2-oxobutanoate + L-glutamate in the cytoplasm. valine transaminase (No2), encoded by A0A0L8RHA7_SACEU.
- 2.584e-07 prot_A0A0L8RHA7 + pmet_r_1087_REV → 2-oxoglutarate + L-valine in the cytoplasm. valine transaminase (reversible) (No2), encoded by A0A0L8RHA7_SACEU.
- 2.584e-07 prot_A0A0L8RHA7 + pmet_r_0663 → (S)-3-methyl-2-oxopentanoate + L-glutamate in the cytoplasm. isoleucine transaminase (No2), encoded by A0A0L8RHA7_SACEU.
- 2.584e-07 prot_A0A0L8RHA7 + pmet_r_0699_REV → 2-oxoglutarate + L-leucine in the cytoplasm. leucine transaminase (reversible) (No2), encoded by A0A0L8RHA7_SACEU.
- pmet_r_0216 + 8.6266e-07 prot_A0A0L8RFL6 → L-glutamate + oxaloacetate in the cytoplasm. aspartate transaminase (No2), encoded by A0A0L8RFL6_SACEU.
- 2.584e-07 prot_A0A0L8RHA7 + pmet_r_0663_REV → 2-oxoglutarate + L-isoleucine in the cytoplasm. isoleucine transaminase (reversible) (No2), encoded by A0A0L8RHA7_SACEU.
- ATP + L-aspartate + 1.2237e-06 prot_A0A0L8RLG6 → 4-phospho-L-aspartate + ADP in the cytoplasm. aspartate kinase (No1), encoded by A0A0L8RLG6_SACEU.
- 4-phospho-L-aspartate + H+ + NADPH → L-aspartate 4-semialdehyde + NADP(+) + phosphate in the cytoplasm. aspartate-semialdehyde dehydrogenase (EC 1.2.1.11), encoded by A0A0L8RNF4_SACEU.
- isocitrate + NADP(+) → pmet_r_0659 in the cytoplasm. isocitrate dehydrogenase (NADP) (arm), encoded by A0A0L8RER2_SACEU or A0A0L8RD82_SACEU or A0A0L8RMC1_SACEU.
- pmet_r_0659 + 4.7646e-06 prot_A0A0L8RER2 → 2-oxoglutarate + carbon dioxide + NADPH in the cytoplasm. isocitrate dehydrogenase (NADP) (No1), encoded by A0A0L8RER2_SACEU.
- pmet_r_0659 + 4.7646e-06 prot_A0A0L8RD82 → 2-oxoglutarate + carbon dioxide + NADPH in the cytoplasm. isocitrate dehydrogenase (NADP) (No2), encoded by A0A0L8RD82_SACEU.
- pmet_r_0659 + 4.7646e-06 prot_A0A0L8RMC1 → 2-oxoglutarate + carbon dioxide + NADPH in the cytoplasm. isocitrate dehydrogenase (NADP) (No3), encoded by A0A0L8RMC1_SACEU.
- 4.8393e-07 prot_A0A0L8RFL6 + pmet_r_0216_REV → 2-oxoglutarate + L-aspartate in the cytoplasm. aspartate transaminase (reversible) (No2), encoded by A0A0L8RFL6_SACEU.
- citrate → pmet_r_0303 in the cytoplasm. citrate to cis-aconitate(3-), cytoplasmic (arm), encoded by A0A0L8REX6_SACEU or A0A0L8RGC2_SACEU.
- 1.382e-10 prot_A0A0L8REX6 + pmet_r_0303 → cis-aconitate + H2O in the cytoplasm. citrate to cis-aconitate(3-), cytoplasmic (No1), encoded by A0A0L8REX6_SACEU.
- cis-aconitate + H2O → pmet_r_2305 in the cytoplasm. cis-aconitate(3-) to isocitrate (arm), encoded by A0A0L8REX6_SACEU or A0A0L8RGC2_SACEU.
- 1.382e-10 prot_A0A0L8REX6 + pmet_r_2305 → isocitrate in the cytoplasm. cis-aconitate(3-) to isocitrate (No1), encoded by A0A0L8REX6_SACEU.
- isocitrate → pmet_r_2305_REV in the cytoplasm. cis-aconitate(3-) to isocitrate (reversible) (arm), encoded by A0A0L8REX6_SACEU or A0A0L8RGC2_SACEU.
- 1.382e-10 prot_A0A0L8REX6 + pmet_r_2305_REV → cis-aconitate + H2O in the cytoplasm. cis-aconitate(3-) to isocitrate (reversible) (No1), encoded by A0A0L8REX6_SACEU.
- cis-aconitate + H2O → pmet_r_0303_REV in the cytoplasm. citrate to cis-aconitate(3-), cytoplasmic (reversible) (arm), encoded by A0A0L8REX6_SACEU or A0A0L8RGC2_SACEU.
- 1.382e-10 prot_A0A0L8REX6 + pmet_r_0303_REV → citrate in the cytoplasm. citrate to cis-aconitate(3-), cytoplasmic (reversible) (No1), encoded by A0A0L8REX6_SACEU.
- 1.382e-10 prot_A0A0L8RGC2 + pmet_r_0303_REV → citrate in the cytoplasm. citrate to cis-aconitate(3-), cytoplasmic (reversible) (No2), encoded by A0A0L8RGC2_SACEU.
- 1.382e-10 prot_A0A0L8RGC2 + pmet_r_2305_REV → cis-aconitate + H2O in the cytoplasm. cis-aconitate(3-) to isocitrate (reversible) (No2), encoded by A0A0L8RGC2_SACEU.
- 1.382e-10 prot_A0A0L8RGC2 + pmet_r_2305 → isocitrate in the cytoplasm. cis-aconitate(3-) to isocitrate (No2), encoded by A0A0L8RGC2_SACEU.
- 1.382e-10 prot_A0A0L8RGC2 + pmet_r_0303 → cis-aconitate + H2O in the cytoplasm. citrate to cis-aconitate(3-), cytoplasmic (No2), encoded by A0A0L8RGC2_SACEU.

Subsystem: 2-Oxocarboxylic acid metabolism